Organism: Aquilegia oxysepala
Source: MapMan bin assignment (PLAZA 5.0)

E2 ubiquitin-conjugating protein (2):
Aqoxy6G02104, Aqoxy1G02420

E3 ubiquitin ligase (2):
Aqoxy1G00575, Aqoxy5G00743

MapMan bin: Nutrient uptake > phosphorus assimilation > phosphate homeostasis
Identifier: 25.3.3
Parent bin: Nutrient uptake > phosphorus assimilation
Child terms with annotated genes: Nutrient uptake > phosphorus assimilation > phosphate homeostasis > E2 ubiquitin-conjugating protein (PHO2) (2); Nutrient uptake > phosphorus assimilation > phosphate homeostasis > E3 ubiquitin ligase (NLA) (2)
